# Cacng4
Organism: Rattus norvegicus (translated from human by orthology)
Evidence: text mining, prediction, high-throughput screens or automatic expansion of pathway diagrams; not curated as such by hand
Identifier: Q8VHW9
Protein name: Voltage-dependent calcium channel gamma-4 subunit

Text-mined or predicted regulation:
1. Transcription factors without a cited paper, each regulates transcription of Cacng4: A0A0G2JXN7, Batf, Bcl11a, Ebf1, Mef2a, Nfkb1, Pax5, Rad21, Smc3, Sp1, Spi1, Tbp, Tcf12, Yy1, Zeb1 [ENCODE-distal]; A0A8I5ZMQ8, Egr1 [ENCODE-distal, PAZAR, DoRothEA confidence D]; A6HL66, A6JCE7, Mbd3, Pgr, Twist1 [ReMap, DoRothEA confidence D]; A6IHU9, Fos, Foxa1, Gata3, Hnf4a, Mitf, Tfap2c, Tp53, Zfp263 [PAZAR, DoRothEA confidence D]